A KEGG organism pathway
Organism: Mycobacteroides saopaulense (Prokaryotes > Bacteria > Actinomycetota > Mycobacteroides)
Projected from a reference pathway through KEGG orthologs, so not all of it need apply to this organism.

Reaction sequence 1 (genes listed for only part of it):
Step 1: Phosphoenolpyruvate + D-Erythrose 4-phosphate => 2-Dehydro-3-deoxy-D-arabino-heptonate 7-phosphate. Phosphoenolpyruvate + D-Erythrose 4-phosphate + H2O <=> 2-Dehydro-3-deoxy-D-arabino-heptonate 7-phosphate + Orthophosphate (R01826, EC 2.5.1.54). Catalysed by 3-deoxy-7-phosphoheptulonate synthase: MYCSP_01285, MYCSP_08725; 3-deoxy-7-phosphoheptulonate synthase: MYCSP_16005.
Step 2: 2-Dehydro-3-deoxy-D-arabino-heptonate 7-phosphate => 3-Dehydroquinate. 2-Dehydro-3-deoxy-D-arabino-heptonate 7-phosphate <=> 3-Dehydroquinate + Orthophosphate (R03083, EC 4.2.3.4). Catalysed by 3-dehydroquinate synthase: MYCSP_12745.
Step 3: 3-Dehydroquinate <=> 3-Dehydroshikimate. 3-Dehydroquinate <=> 3-Dehydroshikimate + H2O (R03084, EC 4.2.1.10). Catalysed by 3-dehydroquinate dehydratase II: MYCSP_12740.
Step 4: 3-Dehydroshikimate <=> Shikimate. Reaction R02413. No gene is listed for this step.
Step 5: Shikimate => Shikimate 3-phosphate. ATP + Shikimate <=> ADP + Shikimate 3-phosphate (R02412, EC 2.7.1.71). Catalysed by shikimate kinase: MYCSP_12750.
Step 6: Shikimate 3-phosphate <=> 5-O-(1-Carboxyvinyl)-3-phosphoshikimate. Phosphoenolpyruvate + Shikimate 3-phosphate <=> Orthophosphate + 5-O-(1-Carboxyvinyl)-3-phosphoshikimate (R03460, EC 2.5.1.19). Catalysed by 3-phosphoshikimate 1-carboxyvinyltransferase: MYCSP_16420.
Step 7: 5-O-(1-Carboxyvinyl)-3-phosphoshikimate => Chorismate. 5-O-(1-Carboxyvinyl)-3-phosphoshikimate <=> Chorismate + Orthophosphate (R01714, EC 4.2.3.5). Catalysed by chorismate synthase: MYCSP_12755.

Reaction sequence 2:
Step 1: Chorismate => Anthranilate. Chorismate + Ammonia <=> Anthranilate + Pyruvate + H2O (R00985, EC 4.1.3.27). Catalysed by anthranilate synthase component I: MYCSP_11765. Alternatively: Chorismate + L-Glutamine <=> Anthranilate + Pyruvate + L-Glutamate (R00986, EC 4.1.3.27). Catalysed by anthranilate synthase component I: MYCSP_11765.
Step 2: Anthranilate <=> N-(5-Phospho-D-ribosyl)anthranilate. N-(5-Phospho-D-ribosyl)anthranilate + Diphosphate <=> Anthranilate + 5-Phospho-alpha-D-ribose 1-diphosphate (R01073, EC 2.4.2.18). Catalysed by anthranilate phosphoribosyltransferase: MYCSP_08610.
Step 3: N-(5-Phospho-D-ribosyl)anthranilate <=> 1-(2-Carboxyphenylamino)-1-deoxy-D-ribulose 5-phosphate (R03509, EC 5.3.1.24). Catalysed by phosphoribosyl isomerase A: MYCSP_11810.
Step 4: 1-(2-Carboxyphenylamino)-1-deoxy-D-ribulose 5-phosphate <=> Indoleglycerol phosphate. 1-(2-Carboxyphenylamino)-1-deoxy-D-ribulose 5-phosphate <=> Indoleglycerol phosphate + CO2 + H2O (R03508, EC 4.1.1.48). Catalysed by indole-3-glycerol phosphate synthase: MYCSP_11755.
Step 5: Indoleglycerol phosphate <=> L-Tryptophan. L-Serine + Indoleglycerol phosphate <=> L-Tryptophan + D-Glyceraldehyde 3-phosphate + H2O (R02722, EC 4.2.1.20). Catalysed by tryptophan synthase alpha chain: MYCSP_11745; tryptophan synthase beta chain: MYCSP_11750.

Reaction sequence 3:
Step 1: Chorismate <=> Prephenate (R01715, EC 5.4.99.5). Catalysed by chorismate mutase: MYCSP_04555.
Step 2: Prephenate => Phenylpyruvate. Prephenate <=> Phenylpyruvate + H2O + CO2 (R01373, EC 4.2.1.51). Catalysed by prephenate dehydratase: MYCSP_00615.
Step 3: Phenylpyruvate <=> L-Phenylalanine. L-Phenylalanine + 2-Oxoglutarate <=> Phenylpyruvate + L-Glutamate (R00694, EC 2.6.1.9). Catalysed by histidinol-phosphate aminotransferase: MYCSP_09290, MYCSP_11825, MYCSP_08245, MYCSP_01005.

Reaction sequence 4:
Step 1: Chorismate <=> Prephenate. Reaction R01715 (MYCSP_04555), as in step 1 of reaction sequence 3.
Step 2: Prephenate <=> 3-(4-Hydroxyphenyl)pyruvate. Prephenate + NAD+ <=> 3-(4-Hydroxyphenyl)pyruvate + CO2 + NADH + H+ (R01728, EC 1.3.1.12). Catalysed by prephenate dehydrogenase: MYCSP_01135.
Step 3: 3-(4-Hydroxyphenyl)pyruvate <=> L-Tyrosine. L-Tyrosine + 2-Oxoglutarate <=> 3-(4-Hydroxyphenyl)pyruvate + L-Glutamate (R00734, EC 2.6.1.9). Catalysed by histidinol-phosphate aminotransferase: MYCSP_09290, MYCSP_11825, MYCSP_08245, MYCSP_01005.

Further reactions:
* L-Arogenate => L-Phenylalanine. L-Arogenate <=> L-Phenylalanine + H2O + CO2 (R00691, EC 4.2.1.51). Catalysed by prephenate dehydratase: MYCSP_00615.
* Indoleglycerol phosphate <=> Indole. Indoleglycerol phosphate <=> Indole + D-Glyceraldehyde 3-phosphate (R02340, EC 4.2.1.20). Catalysed by tryptophan synthase alpha chain: MYCSP_11745; tryptophan synthase beta chain: MYCSP_11750.
* Indole => L-Tryptophan. L-Serine + Indole <=> L-Tryptophan + H2O (R00674, EC 4.2.1.20). Catalysed by tryptophan synthase alpha chain: MYCSP_11745; tryptophan synthase beta chain: MYCSP_11750.

Name of this pathway: Phenylalanine, tyrosine and tryptophan biosynthesis - Mycobacteroides saopaulense
KEGG pathway msao00400
Class: Metabolism > Amino acid metabolism
